Pathway: Nitrotoluene degradation - Pseudomonas mucidolens
KEGG pathway pmud00633
Organism: Pseudomonas mucidolens (Prokaryotes > Bacteria > other Gammaproteobacteria > Pseudomonas)
Derived from the reference map by orthology, which does not show that the pathway is active here.
Class: Metabolism > Xenobiotics biodegradation and metabolism

Reactions:
  Trinitrotoluene => 4-Hydroxylamino-2,6-dinitrotoluene. Trinitrotoluene + 2 NADPH + 2 H+ <=> 4-Hydroxylamino-2,6-dinitrotoluene + 2 NADP+ + H2O (R08014, EC 1.-.-.-). Catalysed by N-ethylmaleimide reductase: nemA (NCTC8068_03403).
  Trinitrotoluene => 4-Hydroxylamino-2,6-dinitrotoluene. Trinitrotoluene + 2 NADH + 2 H+ <=> 4-Hydroxylamino-2,6-dinitrotoluene + 2 NAD+ + H2O (R08017, EC 1.-.-.-). Catalysed by N-ethylmaleimide reductase: nemA.
  Trinitrotoluene => 2-Hydroxylamino-4,6-dinitrotoluene. Trinitrotoluene + 2 NADH + 2 H+ <=> 2-Hydroxylamino-4,6-dinitrotoluene + 2 NAD+ + H2O (R08042, EC 1.-.-.-). Catalysed by N-ethylmaleimide reductase: nemA.
